UDP-N-acetyl-alpha-D-glucosamine biosynthesis in Brachybacterium faecium DSM 4810

Class: Nucleotide-sugar biosynthesis. Proteins placed by automatic annotation (unreviewed entries).

Sub-pathway: UDP-N-acetyl-alpha-D-glucosamine from N-acetyl-alpha-D-glucosamine 1-phosphate
Step 1 of 1: UDP-N-acetylglucosamine diphosphorylase (EC 2.7.7.23); glucosamine-1-phosphate N-acetyltransferase (EC 2.3.1.157). Genes: glmU (Bfae_13380, C7MC72)
  N-acetyl-alpha-D-glucosamine 1-phosphate + UTP + H(+) = UDP-N-acetyl-alpha-D-glucosamine + diphosphate [RHEA:13509]
  alpha-D-glucosamine 1-phosphate + acetyl-CoA = N-acetyl-alpha-D-glucosamine 1-phosphate + CoA + H(+) [RHEA:13725]
